Solute transport > channels > fluoride anion export channel (FEX)
Quercus lobata, MapMan bin assignment (PLAZA 5.0)

Identifier: 24.3.16
Parent bin: Solute transport > channels

Genes assigned to this bin (2):
- LOC115952712 (uncharacterized LOC115952712)
- LOC115986355 (uncharacterized LOC115986355)
